Vitamins and Cofactor Biosynthesis in Vibrio natriegens NBRC 15636 = ATCC 14048 = DSM 759
Subsystem of Vibrio-natriegens-ATCC_14048-M9 (27410/27410-group-assigment-12), a genome-scale metabolic model of Vibrio natriegens NBRC 15636 = ATCC 14048 = DSM 759. It holds 4 reactions and 2 genes.
The model file names no subsystems; reactions are grouped by the subsystem or pathway that their identifiers have in BiGG, VMH, KEGG or MetaCyc, so a group may be only a fragment of its pathway.

1. Acyl Carrier Protein Synthase (ACPS), EC 3.6.1.-
   CoA + H2O -> 2 H+ + Pantetheine 4'-phosphate + Adenosine 3',5'-bisphosphate  (cytosol)
   Genes: WP_020335522.1

2. Hydroxymethylpyrimidine kinase (CTP) (HMPK2)
   4-Amino-5-hydroxymethyl-2-methylpyrimidine + CTP -> 4-Amino-2-methyl-5-phosphomethylpyrimidine + CDP + H+  (cytosol)
   Genes: WP_020335114.1

3. Hydroxymethylpyrimidine kinase (UTP) (HMPK3)
   4-Amino-5-hydroxymethyl-2-methylpyrimidine + UTP -> 4-Amino-2-methyl-5-phosphomethylpyrimidine + H+ + UDP  (cytosol)
   Genes: WP_020335114.1

4. Hydroxymethylpyrimidine kinase (GTP) (HMPK4)
   4-Amino-5-hydroxymethyl-2-methylpyrimidine + GTP -> 4-Amino-2-methyl-5-phosphomethylpyrimidine + GDP + H+  (cytosol)
   Genes: WP_020335114.1

Genes: WP_020335522.1, WP_020335114.1